Ascorbate and aldarate metabolism - Klebsiella electrica
KEGG pathway ree00053
Organism: Klebsiella electrica (Prokaryotes > Bacteria > Enterobacteria > Klebsiella)
The steps and any description are KEGG's general ones. This genome's genes are matched to them by orthology.
Class: Metabolism > Carbohydrate metabolism

Ascorbate degradation, ascorbate => D-xylulose-5P (module M00550, complete in this genome)
(1) Ascorbate => L-Ascorbate 6-phosphate. Protein N(pi)-phospho-L-histidine + Ascorbate <=> Protein histidine + L-Ascorbate 6-phosphate (R07671, EC 2.7.1.194). Catalysed by ascorbate PTS system EIIA or EIIAB component: ulaC_1 (electrica_01455), ulaC_2 (electrica_04612), ulaC_3 (electrica_04978); ascorbate PTS system EIIB component: electrica_01456, ulaB_1 (electrica_03382), ulaB_2 (electrica_04613), electrica_04984; ascorbate PTS system EIIC component: ulaA_1 (electrica_01457), ulaA_2 (electrica_03383), ulaA_3 (electrica_04614), ulaA_4 (electrica_04983).
(2) L-Ascorbate 6-phosphate => 3-Dehydro-L-gulonate 6-phosphate. L-Ascorbate 6-phosphate + H2O <=> 3-Dehydro-L-gulonate 6-phosphate (R07677, EC 3.1.1.-). Catalysed by L-ascorbate 6-phosphate lactonase: ulaG (electrica_04615).
(3) 3-Dehydro-L-gulonate 6-phosphate => L-Xylulose 5-phosphate. 3-Dehydro-L-gulonate 6-phosphate + H+ <=> L-Xylulose 5-phosphate + CO2 (R07125, EC 4.1.1.85). Catalysed by 3-dehydro-L-gulonate-6-phosphate decarboxylase: sgbH (electrica_00157), ulaD (electrica_04611).
(4) L-Xylulose 5-phosphate => L-Ribulose 5-phosphate. L-Ribulose 5-phosphate <=> L-Xylulose 5-phosphate (R03244, EC 5.1.3.22). Catalysed by L-ribulose-5-phosphate 3-epimerase: ulaE_1 (electrica_00156), ulaE_2 (electrica_04610).
(5) L-Ribulose 5-phosphate <=> D-Xylulose 5-phosphate (R05850, EC 5.1.3.4). Catalysed by L-ribulose-5-phosphate 4-epimerase: sgbE (electrica_00155), araD (electrica_04275), ulaF (electrica_04609).

UDP-GlcA/GalA biosynthesis, UDP-Glc => UDP-GlcA => UDP-GalA (module M00999, complete in this genome)
(1) UDP-glucose => UDP-glucuronate. UDP-glucose + H2O + 2 NAD+ <=> UDP-glucuronate + 2 NADH + 2 H+ (R00286, EC 1.1.1.22). Catalysed by UDPglucose 6-dehydrogenase: ugd (electrica_01690).
(2) UDP-glucuronate <=> UDP-D-galacturonate (R01385, EC 5.1.3.6). Catalysed by UDP-glucuronate 4-epimerase: electrica_01691.

Further reactions
L-Gulonate <=> L-Gulono-1,4-lactone. L-Gulono-1,4-lactone + H2O <=> L-Gulonate (R02933, EC 3.1.1.17). Catalysed by gluconolactonase: gnl (electrica_00163).
D-Glucarate <=> 5-Dehydro-4-deoxy-D-glucarate. D-Glucarate <=> 5-Dehydro-4-deoxy-D-glucarate + H2O (R02752, EC 4.2.1.40). Catalysed by glucarate dehydratase: gudD (electrica_00929).
5-Dehydro-4-deoxy-D-glucarate <=> 2-Hydroxy-3-oxopropanoate + Pyruvate. 5-Dehydro-4-deoxy-D-glucarate <=> Pyruvate + 2-Hydroxy-3-oxopropanoate (R02754, EC 4.1.2.20). Catalysed by 2-dehydro-3-deoxyglucarate aldolase: garL (electrica_00551).
2-Hydroxy-3-oxopropanoate + Pyruvate <=> 2-Dehydro-3-deoxy-D-glucarate (R03277, EC 4.1.2.20). Catalysed by 2-dehydro-3-deoxyglucarate aldolase: garL.
D-Glucarate <=> 2-Dehydro-3-deoxy-D-glucarate. D-Glucarate <=> 2-Dehydro-3-deoxy-D-glucarate + H2O (R08056, EC 4.2.1.40). Catalysed by glucarate dehydratase: gudD.
3-Dehydro-L-gulonate <=> (4R,5S)-4,5,6-Trihydroxy-2,3-dioxohexanoate. 3-Dehydro-L-gulonate + NAD+ <=> (4R,5S)-4,5,6-Trihydroxy-2,3-dioxohexanoate + NADH + H+ (R02637, EC 1.1.1.130). Catalysed by 3-dehydro-L-gulonate 2-dehydrogenase: dlgD (electrica_00162).
3-Dehydro-L-gulonate <=> (4R,5S)-4,5,6-Trihydroxy-2,3-dioxohexanoate. 3-Dehydro-L-gulonate + NADP+ <=> (4R,5S)-4,5,6-Trihydroxy-2,3-dioxohexanoate + NADPH + H+ (R02639, EC 1.1.1.130). Catalysed by 3-dehydro-L-gulonate 2-dehydrogenase: dlgD.
D-Galactarate <=> 5-Dehydro-4-deoxy-D-glucarate. D-Galactarate <=> 5-Dehydro-4-deoxy-D-glucarate + H2O (R05608, EC 4.2.1.42). Catalysed by galactarate dehydratase: garD (electrica_00550).
3-Dehydro-L-gulonate => 3-Dehydro-L-gulonate 6-phosphate. 3-Dehydro-L-gulonate + ATP <=> 3-Dehydro-L-gulonate 6-phosphate + ADP (R07127, EC 2.7.1.53). Catalysed by L-xylulokinase: lyx (electrica_00158).

Modules complete in this genome
Ascorbate degradation, ascorbate => D-xylulose-5P (M00550)
UDP-GlcA/GalA biosynthesis, UDP-Glc => UDP-GlcA => UDP-GalA (M00999)
